Organism: Dactylococcopsis salina PCC 8305. Proteins placed by automatic annotation (unreviewed entries).

Member: molybdopterin molybdotransferase (EC 2.10.1.1). Genes: Dacsa_0734 (K9YRC4)
  adenylyl-molybdopterin + molybdate = Mo-molybdopterin + AMP + H(+) [RHEA:35047]
Member: GTP 3',8-cyclase (EC 4.1.99.22). Genes: moaA (Dacsa_2272, K9YWJ5)
  GTP + AH2 + S-adenosyl-L-methionine = (8S)-3',8-cyclo-7,8-dihydroguanosine 5'-triphosphate + 5'-deoxyadenosine + L-methionine + A + H(+) [RHEA:49576]
Member: cyclic pyranopterin monophosphate synthase (EC 4.6.1.17). Genes: moaC (Dacsa_3063, K9YXE0)
  (8S)-3',8-cyclo-7,8-dihydroguanosine 5'-triphosphate = cyclic pyranopterin phosphate + diphosphate [RHEA:49580]
Other members. Genes: Dacsa_1440 (K9YUE0), Dacsa_1691 (K9YV12)

Pathway: molybdopterin biosynthesis (cofactor biosynthesis) in Dactylococcopsis salina PCC 8305.
